# Fatty acid biosynthesis - Thiothrix winogradskyi
KEGG pathway twn00061
Organism: Thiothrix winogradskyi (Prokaryotes > Bacteria > other Gammaproteobacteria > Thiothrix)
The steps and any description are KEGG's general ones. This genome's genes are matched to them by orthology.
Class: Metabolism > Lipid metabolism

[Fatty acid biosynthesis, elongation (module M00083, complete in this genome)]
1) Acetyl-[acyl-carrier protein] + Malonyl-[acyl-carrier protein] => Acetoacetyl-[acp]. Acetyl-[acyl-carrier protein] + Malonyl-[acyl-carrier protein] <=> Acetoacetyl-[acp] + CO2 + Acyl-carrier protein (R04355, EC 2.3.1.179). Catalysed by 3-oxoacyl-[acyl-carrier-protein] synthase II: fabF (L2Y54_14575).
2) Acetoacetyl-[acp] <=> (3R)-3-Hydroxybutanoyl-[acyl-carrier protein]. (3R)-3-Hydroxybutanoyl-[acyl-carrier protein] + NADP+ <=> Acetoacetyl-[acp] + NADPH + H+ (R04533, EC 1.1.1.100). Catalysed by 3-oxoacyl-[acyl-carrier protein] reductase: L2Y54_01730, fabG (L2Y54_14585).
3) (3R)-3-Hydroxybutanoyl-[acyl-carrier protein] <=> But-2-enoyl-[acyl-carrier protein]. (3R)-3-Hydroxybutanoyl-[acyl-carrier protein] <=> But-2-enoyl-[acyl-carrier protein] + H2O (R04428, EC 4.2.1.59). Catalysed by 3-hydroxyacyl-[acyl-carrier protein] dehydratase / trans-2-decenoyl-[acyl-carrier protein] isomerase: fabA (L2Y54_03640); 3-hydroxyacyl-[acyl-carrier-protein] dehydratase: fabZ (L2Y54_18870).
4) But-2-enoyl-[acyl-carrier protein] <=> Butyryl-[acp]. Butyryl-[acp] + NAD+ <=> But-2-enoyl-[acyl-carrier protein] + NADH + H+ (R04429, EC 1.3.1.9). Catalysed by enoyl-[acyl-carrier protein] reductase I: L2Y54_20870. Alternatively: Butyryl-[acp] + NADP+ <=> But-2-enoyl-[acyl-carrier protein] + NADPH + H+ (R04430, EC 1.3.1.10). Catalysed by enoyl-[acyl-carrier protein] reductase I: L2Y54_20870.
5) Butyryl-[acp] + Malonyl-[acyl-carrier protein] => 3-Oxohexanoyl-[acp]. Butyryl-[acp] + Malonyl-[acyl-carrier protein] <=> 3-Oxohexanoyl-[acp] + CO2 + Acyl-carrier protein (R04952, EC 2.3.1.179). Catalysed by 3-oxoacyl-[acyl-carrier-protein] synthase II: fabF.
6) 3-Oxohexanoyl-[acp] <=> (3R)-3-Hydroxyhexanoyl-[acyl-carrier protein]. (3R)-3-Hydroxyhexanoyl-[acyl-carrier protein] + NADP+ <=> 3-Oxohexanoyl-[acp] + NADPH + H+ (R04953, EC 1.1.1.100). Catalysed by 3-oxoacyl-[acyl-carrier protein] reductase: L2Y54_01730, fabG.
7) (3R)-3-Hydroxyhexanoyl-[acyl-carrier protein] <=> trans-Hex-2-enoyl-[acp]. (3R)-3-Hydroxyhexanoyl-[acyl-carrier protein] <=> trans-Hex-2-enoyl-[acp] + H2O (R04954, EC 4.2.1.59). Catalysed by 3-hydroxyacyl-[acyl-carrier protein] dehydratase / trans-2-decenoyl-[acyl-carrier protein] isomerase: fabA; 3-hydroxyacyl-[acyl-carrier-protein] dehydratase: fabZ.
8) trans-Hex-2-enoyl-[acp] <=> Hexanoyl-[acp]. Hexanoyl-[acp] + NAD+ <=> trans-Hex-2-enoyl-[acp] + NADH + H+ (R04955, EC 1.3.1.9). Catalysed by enoyl-[acyl-carrier protein] reductase I: L2Y54_20870. Alternatively: Hexanoyl-[acp] + NADP+ <=> trans-Hex-2-enoyl-[acp] + NADPH + H+ (R04956, EC 1.3.1.10). Catalysed by enoyl-[acyl-carrier protein] reductase I: L2Y54_20870.
9) Hexanoyl-[acp] + Malonyl-[acyl-carrier protein] => 3-Oxooctanoyl-[acp]. Hexanoyl-[acp] + Malonyl-[acyl-carrier protein] <=> 3-Oxooctanoyl-[acp] + CO2 + Acyl-carrier protein (R04957, EC 2.3.1.179). Catalysed by 3-oxoacyl-[acyl-carrier-protein] synthase II: fabF.
10) 3-Oxooctanoyl-[acp] <=> (3R)-3-Hydroxyoctanoyl-[acyl-carrier protein]. (3R)-3-Hydroxyoctanoyl-[acyl-carrier protein] + NADP+ <=> 3-Oxooctanoyl-[acp] + NADPH + H+ (R04536, EC 1.1.1.100). Catalysed by 3-oxoacyl-[acyl-carrier protein] reductase: L2Y54_01730, fabG.
11) (3R)-3-Hydroxyoctanoyl-[acyl-carrier protein] <=> trans-Oct-2-enoyl-[acp]. (3R)-3-Hydroxyoctanoyl-[acyl-carrier protein] <=> trans-Oct-2-enoyl-[acp] + H2O (R04537, EC 4.2.1.59). Catalysed by 3-hydroxyacyl-[acyl-carrier protein] dehydratase / trans-2-decenoyl-[acyl-carrier protein] isomerase: fabA; 3-hydroxyacyl-[acyl-carrier-protein] dehydratase: fabZ.
12) trans-Oct-2-enoyl-[acp] <=> Octanoyl-[acp]. Octanoyl-[acp] + NAD+ <=> trans-Oct-2-enoyl-[acp] + NADH + H+ (R04958, EC 1.3.1.9). Catalysed by enoyl-[acyl-carrier protein] reductase I: L2Y54_20870. Alternatively: Octanoyl-[acp] + NADP+ <=> trans-Oct-2-enoyl-[acp] + NADPH + H+ (R04959, EC 1.3.1.10). Catalysed by enoyl-[acyl-carrier protein] reductase I: L2Y54_20870.
13) Octanoyl-[acp] + Malonyl-[acyl-carrier protein] => 3-Oxodecanoyl-[acp]. Octanoyl-[acp] + Malonyl-[acyl-carrier protein] <=> 3-Oxodecanoyl-[acp] + CO2 + Acyl-carrier protein (R04960, EC 2.3.1.179). Catalysed by 3-oxoacyl-[acyl-carrier-protein] synthase II: fabF.
14) 3-Oxodecanoyl-[acp] <=> (3R)-3-Hydroxydecanoyl-[acyl-carrier protein]. (3R)-3-Hydroxydecanoyl-[acyl-carrier protein] + NADP+ <=> 3-Oxodecanoyl-[acp] + NADPH (R04534, EC 1.1.1.100). Catalysed by 3-oxoacyl-[acyl-carrier protein] reductase: L2Y54_01730, fabG.
15) (3R)-3-Hydroxydecanoyl-[acyl-carrier protein] <=> trans-Dec-2-enoyl-[acp]. (3R)-3-Hydroxydecanoyl-[acyl-carrier protein] <=> trans-Dec-2-enoyl-[acp] + H2O (R04535, EC 4.2.1.59). Catalysed by 3-hydroxyacyl-[acyl-carrier protein] dehydratase / trans-2-decenoyl-[acyl-carrier protein] isomerase: fabA; 3-hydroxyacyl-[acyl-carrier-protein] dehydratase: fabZ.
16) trans-Dec-2-enoyl-[acp] <=> Decanoyl-[acp]. Decanoyl-[acp] + NAD+ <=> trans-Dec-2-enoyl-[acp] + NADH + H+ (R04961, EC 1.3.1.9). Catalysed by enoyl-[acyl-carrier protein] reductase I: L2Y54_20870. Alternatively: Decanoyl-[acp] + NADP+ <=> trans-Dec-2-enoyl-[acp] + NADPH + H+ (R04962, EC 1.3.1.10). Catalysed by enoyl-[acyl-carrier protein] reductase I: L2Y54_20870.
17) Decanoyl-[acp] + Malonyl-[acyl-carrier protein] => 3-Oxododecanoyl-[acp]. Decanoyl-[acp] + Malonyl-[acyl-carrier protein] <=> 3-Oxododecanoyl-[acp] + CO2 + Acyl-carrier protein (R04963, EC 2.3.1.179). Catalysed by 3-oxoacyl-[acyl-carrier-protein] synthase II: fabF.
18) 3-Oxododecanoyl-[acp] <=> (3R)-3-Hydroxydodecanoyl-[acyl-carrier protein]. (3R)-3-Hydroxydodecanoyl-[acyl-carrier protein] + NADP+ <=> 3-Oxododecanoyl-[acp] + NADPH + H+ (R04964, EC 1.1.1.100). Catalysed by 3-oxoacyl-[acyl-carrier protein] reductase: L2Y54_01730, fabG.
19) (3R)-3-Hydroxydodecanoyl-[acyl-carrier protein] <=> trans-Dodec-2-enoyl-[acp]. (3R)-3-Hydroxydodecanoyl-[acyl-carrier protein] <=> trans-Dodec-2-enoyl-[acp] + H2O (R04965, EC 4.2.1.59). Catalysed by 3-hydroxyacyl-[acyl-carrier protein] dehydratase / trans-2-decenoyl-[acyl-carrier protein] isomerase: fabA; 3-hydroxyacyl-[acyl-carrier-protein] dehydratase: fabZ.
20) trans-Dodec-2-enoyl-[acp] <=> Dodecanoyl-[acyl-carrier protein]. Dodecanoyl-[acyl-carrier protein] + NAD+ <=> trans-Dodec-2-enoyl-[acp] + NADH + H+ (R04724, EC 1.3.1.9). Catalysed by enoyl-[acyl-carrier protein] reductase I: L2Y54_20870. Alternatively: Dodecanoyl-[acyl-carrier protein] + NADP+ <=> trans-Dodec-2-enoyl-[acp] + NADPH + H+ (R04725, EC 1.3.1.10). Catalysed by enoyl-[acyl-carrier protein] reductase I: L2Y54_20870.
21) Dodecanoyl-[acyl-carrier protein] + Malonyl-[acyl-carrier protein] => 3-Oxotetradecanoyl-[acp]. Dodecanoyl-[acyl-carrier protein] + Malonyl-[acyl-carrier protein] <=> 3-Oxotetradecanoyl-[acp] + CO2 + Acyl-carrier protein (R04726, EC 2.3.1.179). Catalysed by 3-oxoacyl-[acyl-carrier-protein] synthase II: fabF.
22) 3-Oxotetradecanoyl-[acp] <=> (3R)-3-Hydroxytetradecanoyl-[acyl-carrier protein]. (3R)-3-Hydroxytetradecanoyl-[acyl-carrier protein] + NADP+ <=> 3-Oxotetradecanoyl-[acp] + NADPH + H+ (R04566, EC 1.1.1.100). Catalysed by 3-oxoacyl-[acyl-carrier protein] reductase: L2Y54_01730, fabG.
23) (3R)-3-Hydroxytetradecanoyl-[acyl-carrier protein] <=> trans-Tetradec-2-enoyl-[acp]. (3R)-3-Hydroxytetradecanoyl-[acyl-carrier protein] <=> trans-Tetradec-2-enoyl-[acp] + H2O (R04568, EC 4.2.1.59). Catalysed by 3-hydroxyacyl-[acyl-carrier protein] dehydratase / trans-2-decenoyl-[acyl-carrier protein] isomerase: fabA; 3-hydroxyacyl-[acyl-carrier-protein] dehydratase: fabZ.
24) trans-Tetradec-2-enoyl-[acp] <=> Tetradecanoyl-[acp]. Tetradecanoyl-[acp] + NAD+ <=> trans-Tetradec-2-enoyl-[acp] + NADH + H+ (R04966, EC 1.3.1.9). Catalysed by enoyl-[acyl-carrier protein] reductase I: L2Y54_20870. Alternatively: Tetradecanoyl-[acp] + NADP+ <=> trans-Tetradec-2-enoyl-[acp] + NADPH + H+ (R04967, EC 1.3.1.10). Catalysed by enoyl-[acyl-carrier protein] reductase I: L2Y54_20870.
25) Tetradecanoyl-[acp] + Malonyl-[acyl-carrier protein] => 3-Oxohexadecanoyl-[acp]. Tetradecanoyl-[acp] + Malonyl-[acyl-carrier protein] <=> 3-Oxohexadecanoyl-[acp] + CO2 + Acyl-carrier protein (R04968, EC 2.3.1.179). Catalysed by 3-oxoacyl-[acyl-carrier-protein] synthase II: fabF.
26) 3-Oxohexadecanoyl-[acp] <=> (3R)-3-Hydroxypalmitoyl-[acyl-carrier protein]. (3R)-3-Hydroxypalmitoyl-[acyl-carrier protein] + NADP+ <=> 3-Oxohexadecanoyl-[acp] + NADPH + H+ (R04543, EC 1.1.1.100). Catalysed by 3-oxoacyl-[acyl-carrier protein] reductase: L2Y54_01730, fabG.
27) (3R)-3-Hydroxypalmitoyl-[acyl-carrier protein] <=> trans-Hexadec-2-enoyl-[acp]. (3R)-3-Hydroxypalmitoyl-[acyl-carrier protein] <=> trans-Hexadec-2-enoyl-[acp] + H2O (R04544, EC 4.2.1.59). Catalysed by 3-hydroxyacyl-[acyl-carrier protein] dehydratase / trans-2-decenoyl-[acyl-carrier protein] isomerase: fabA; 3-hydroxyacyl-[acyl-carrier-protein] dehydratase: fabZ.
28) trans-Hexadec-2-enoyl-[acp] <=> Hexadecanoyl-[acp]. Hexadecanoyl-[acp] + NAD+ <=> trans-Hexadec-2-enoyl-[acp] + NADH + H+ (R04969, EC 1.3.1.9). Catalysed by enoyl-[acyl-carrier protein] reductase I: L2Y54_20870. Alternatively: Hexadecanoyl-[acp] + NADP+ <=> trans-Hexadec-2-enoyl-[acp] + NADPH + H+ (R04970, EC 1.3.1.10). Catalysed by enoyl-[acyl-carrier protein] reductase I: L2Y54_20870.

[Fatty acid biosynthesis, initiation (module M00082, complete in this genome)]
1) Acetyl-CoA <=> Malonyl-CoA. ATP + Acetyl-CoA + HCO3- <=> ADP + Orthophosphate + Malonyl-CoA (R00742, EC 6.4.1.2). Catalysed by acetyl-CoA carboxylase, biotin carboxylase subunit: accC (L2Y54_15045); acetyl-CoA carboxylase carboxyl transferase subunit alpha: L2Y54_15200; acetyl-CoA carboxylase carboxyl transferase subunit beta: accD (L2Y54_10790); acetyl-CoA carboxylase biotin carboxyl carrier protein: accB (L2Y54_15040).
2) Malonyl-CoA => Malonyl-[acyl-carrier protein]. Malonyl-CoA + Acyl-carrier protein <=> CoA + Malonyl-[acyl-carrier protein] (R01626, EC 2.3.1.39). Catalysed by [acyl-carrier-protein] S-malonyltransferase: fabD (L2Y54_14590).
3) From the substrate of step 1: Acetyl-CoA => Acetyl-[acyl-carrier protein]. Reaction R01624. No gene is listed for this step.
4) Acetyl-[acyl-carrier protein] + Malonyl-[acyl-carrier protein] => Acetoacetyl-[acp]. Reaction R04355 (fabF), as in step 1 of module M00083.
Alternative to steps 3-4: Acetyl-CoA + Malonyl-[acyl-carrier protein] => Acetoacetyl-[acp]. Acetyl-CoA + Malonyl-[acyl-carrier protein] <=> Acetoacetyl-[acp] + CoA + CO2 (R10707, EC 2.3.1.180). Catalysed by 3-oxoacyl-[acyl-carrier-protein] synthase III: L2Y54_13185.

[Further reactions]
Hexadecanoic acid => Palmitoyl-CoA. ATP + Hexadecanoic acid + CoA <=> AMP + Palmitoyl-CoA + Diphosphate (R01280, EC 6.2.1.3). Catalysed by long-chain-fatty-acid---CoA ligase: L2Y54_01390.
Acyl-[acyl-carrier protein] + Malonyl-[acyl-carrier protein] => 3-Oxoacyl-[acyl-carrier protein]. Acyl-[acyl-carrier protein] + Malonyl-[acyl-carrier protein] <=> 3-Oxoacyl-[acyl-carrier protein] + CO2 + Acyl-carrier protein (R02768, EC 2.3.1.179). Catalysed by 3-oxoacyl-[acyl-carrier-protein] synthase II: fabF.
3-Oxoacyl-[acyl-carrier protein] <=> (3R)-3-Hydroxyacyl-[acyl-carrier protein]. (3R)-3-Hydroxyacyl-[acyl-carrier protein] + NADP+ <=> 3-Oxoacyl-[acyl-carrier protein] + NADPH + H+ (R02767, EC 1.1.1.100). Catalysed by 3-oxoacyl-[acyl-carrier protein] reductase: L2Y54_01730, fabG.
(3R)-3-Hydroxyacyl-[acyl-carrier protein] <=> trans-2,3-Dehydroacyl-[acyl-carrier protein]. (3R)-3-Hydroxyacyl-[acyl-carrier protein] <=> trans-2,3-Dehydroacyl-[acyl-carrier protein] + H2O (R10208, EC 4.2.1.59). Catalysed by 3-hydroxyacyl-[acyl-carrier protein] dehydratase / trans-2-decenoyl-[acyl-carrier protein] isomerase: fabA; 3-hydroxyacyl-[acyl-carrier-protein] dehydratase: fabZ.
trans-2,3-Dehydroacyl-[acyl-carrier protein] <=> Acyl-[acyl-carrier protein]. Acyl-[acyl-carrier protein] + NAD+ <=> trans-2,3-Dehydroacyl-[acyl-carrier protein] + NADH + H+ (R01403, EC 1.3.1.9). Catalysed by enoyl-[acyl-carrier protein] reductase I: L2Y54_20870.
trans-2,3-Dehydroacyl-[acyl-carrier protein] <=> Acyl-[acyl-carrier protein]. Acyl-[acyl-carrier protein] + NADP+ <=> trans-2,3-Dehydroacyl-[acyl-carrier protein] + NADPH + H+ (R01404, EC 1.3.1.10). Catalysed by enoyl-[acyl-carrier protein] reductase I: L2Y54_20870.
Hexadecanoyl-[acp] + Malonyl-[acyl-carrier protein] => 3-Oxostearoyl-[acp]. Hexadecanoyl-[acp] + Malonyl-[acyl-carrier protein] <=> 3-Oxostearoyl-[acp] + Acyl-carrier protein + CO2 (R07762, EC 2.3.1.179). Catalysed by 3-oxoacyl-[acyl-carrier-protein] synthase II: fabF.
3-Oxostearoyl-[acp] <=> (3R)-3-Hydroxyoctadecanoyl-[acyl-carrier protein]. 3-Oxostearoyl-[acp] + NADPH + H+ <=> (3R)-3-Hydroxyoctadecanoyl-[acyl-carrier protein] + NADP+ (R07763, EC 1.1.1.100). Catalysed by 3-oxoacyl-[acyl-carrier protein] reductase: L2Y54_01730, fabG.
(3R)-3-Hydroxyoctadecanoyl-[acyl-carrier protein] <=> (2E)-Octadecenoyl-[acp]. (3R)-3-Hydroxyoctadecanoyl-[acyl-carrier protein] <=> (2E)-Octadecenoyl-[acp] + H2O (R07764, EC 2.3.1.-, 4.2.1.-). Catalysed by 3-hydroxyacyl-[acyl-carrier-protein] dehydratase: fabZ.
(2E)-Octadecenoyl-[acp] <=> Octadecanoyl-[acyl-carrier protein]. (2E)-Octadecenoyl-[acp] + NADH + H+ <=> Octadecanoyl-[acyl-carrier protein] + NAD+ (R07765, EC 1.3.1.9). Catalysed by enoyl-[acyl-carrier protein] reductase I: L2Y54_20870.
trans-Dec-2-enoyl-[acp] <=> cis-Dec-3-enoyl-[acp] (R07639, EC 5.3.3.14). Catalysed by 3-hydroxyacyl-[acyl-carrier protein] dehydratase / trans-2-decenoyl-[acyl-carrier protein] isomerase: fabA.
Long-chain fatty acid => Long-chain acyl-CoA. ATP + Long-chain fatty acid + CoA <=> AMP + Diphosphate + Long-chain acyl-CoA (R00390, EC 6.2.1.3). Catalysed by long-chain-fatty-acid---CoA ligase: L2Y54_01390.

[Other genes on the map]
L2Y54_01735: phosphopantetheine-binding protein [K02078]
acpP (L2Y54_14580): acyl carrier protein [K02078]

[Modules complete in this genome]
beta-Oxidation, acyl-CoA synthesis (M00086)
Fatty acid biosynthesis, initiation (M00082)
Fatty acid biosynthesis, elongation (M00083)
